Citrate cycle (TCA cycle) in unclassified Oscillospiraceae (metagenomic species pangenome msp_0605)
Subsystem of Gut microbiome atlas model msp_0605, a genome-scale metabolic model of unclassified Oscillospiraceae (metagenomic species pangenome msp_0605). It holds 9 reactions.
The model file names no subsystems; reactions are grouped by the subsystem or pathway that their identifiers have in BiGG, VMH, KEGG or MetaCyc, so a group may be only a fragment of its pathway.

1. Oxalosuccinate:NADP+ oxidoreductase (decarboxylating), EC 1.1.1.42
   H+ + Oxalosuccinate -> CO2 + 2-Oxoglutarate  (cytosol)

2. 2-oxoglutarate:ferredoxin oxidoreductase (decarboxylating), EC 1.2.7.3
   CoA + 2-Oxoglutarate + 2 Oxidizedferredoxin -> CO2 + 2 H+ + Succinyl-CoA + 2 Reducedferredoxin  (cytosol)

3. Pyruvate:carbon-dioxide ligase (ADP-forming), EC 6.4.1.1
   ATP + Pyruvate + H2CO3 <-> ADP + Phosphate + Oxaloacetate + H+  (cytosol)

4. Citrate oxaloacetate-lyase ((pro-3S)-CH2COO- -> acetyl-CoA), EC 2.3.3.1, 2.3.3.3, 4.1.3.7
   H2O + Acetyl-CoA + Oxaloacetate -> CoA + H+ + Citrate  (cytosol)

5. citrate hydro-lyase, EC 4.2.1.3, 4.2.1.4
   Citrate <-> H2O + cis-Aconitate  (cytosol)

6. isocitrate hydro-lyase, EC 4.2.1.3
   Isocitrate <-> H2O + cis-Aconitate  (cytosol)

7. (S)-Malate hydro-lyase, EC 4.2.1.2
   L-Malate <-> H2O + Fumarate  (cytosol)

8. Succinate:ubiquinone oxidoreductase, EC 1.3.5.1
   Succinate + Q <-> Fumarate + QH2  (cytosol)

9. Isocitrate:NADP+ oxidoreductase (decarboxylating), EC 1.1.1.42
   NADPH + H+ + Oxalosuccinate -> NADP + Isocitrate  (cytosol)